UDP-N-acetyl-alpha-D-glucosamine biosynthesis in Brevibacillus laterosporus

Class: Nucleotide-sugar biosynthesis. Proteins placed by automatic annotation (unreviewed entries).

Sub-pathway: UDP-N-acetyl-alpha-D-glucosamine from N-acetyl-alpha-D-glucosamine 1-phosphate
Step 1 of 1: UDP-N-acetylglucosamine diphosphorylase (EC 2.7.7.23); glucosamine-1-phosphate N-acetyltransferase (EC 2.3.1.157). Genes: glmU (EEL30_06060, A0A518V4P8)
  N-acetyl-alpha-D-glucosamine 1-phosphate + UTP + H(+) = UDP-N-acetyl-alpha-D-glucosamine + diphosphate [RHEA:13509]
  alpha-D-glucosamine 1-phosphate + acetyl-CoA = N-acetyl-alpha-D-glucosamine 1-phosphate + CoA + H(+) [RHEA:13725]
